Organism: Cucumis sativus L.
Source: MapMan bin assignment (PLAZA 5.0)

Genes assigned to this bin (1):
- CsaV3_7G001970

MapMan bin: Amino acid metabolism > biosynthesis > aspartate family > aspartate-derived amino acids > homoserine kinase
Identifier: 4.1.2.2.5
Parent bin: Amino acid metabolism > biosynthesis > aspartate family > aspartate-derived amino acids
